Biotin biosynthesis in Nocardioides marmorisolisilvae

Class: Cofactor biosynthesis. Proteins placed by automatic annotation (unreviewed entries).

Sub-pathway: 7,8-diaminononanoate from 8-amino-7-oxononanoate (SAM route)
Step 1 of 1: adenosylmethionine--8-amino-7-oxononanoate transaminase (EC 2.6.1.62). Genes: bioA (EFL95_10515, A0A3N0DUV5)
  (8S)-8-amino-7-oxononanoate + S-adenosyl-L-methionine = S-adenosyl-4-methylsulfanyl-2-oxobutanoate + (7R,8S)-7,8-diammoniononanoate [RHEA:16861]

Sub-pathway: biotin from 7,8-diaminononanoate
Step 1 of 2: dethiobiotin synthase (EC 6.3.3.3). Genes: bioD (EFL95_10525, A0A3N0DUW2)
  (7R,8S)-7,8-diammoniononanoate + CO2 + ATP = (4R,5S)-dethiobiotin + ADP + phosphate + 3 H(+) [RHEA:15805]
Step 2 of 2: biotin synthase (EC 2.8.1.6). Genes: bioB (EFL95_10505, A0A3N0DUZ0)
  (4R,5S)-dethiobiotin + (sulfur carrier)-SH + 2 reduced [2Fe-2S]-[ferredoxin] + 2 S-adenosyl-L-methionine = (sulfur carrier)-H + biotin + 2 5'-deoxyadenosine + 2 L-methionine + 2 oxidized [2Fe-2S]-[ferredoxin] [RHEA:22060]
